Sphingolipid metabolism - Cellulosilyticum sp. WCF-2
KEGG pathway cew00600
Organism: Cellulosilyticum sp. WCF-2 (Prokaryotes > Bacteria > Clostridia > Cellulosilyticum)
The steps and any description are KEGG's general ones. This genome's genes are matched to them by orthology.
Class: Metabolism > Lipid metabolism

Reactions
Digalactosylceramide => Galactosylceramide. Digalactosylceramide + H2O <=> Galactosylceramide + D-Galactose (R04019, EC 3.2.1.22). Catalysed by alpha-galactosidase: EKH84_19655, EKH84_20060, EKH84_20065.
Lactosylceramide => Glucosylceramide. Lactosylceramide + H2O <=> Glucosylceramide + D-Galactose (R03355, EC 3.2.1.23). Catalysed by beta-galactosidase: EKH84_19640, EKH84_04585, EKH84_04590.
Gangliotriaosylceramide-II3 sulfate => Lactosylceramide sulfate. Gangliotriaosylceramide-II3 sulfate + H2O <=> Lactosylceramide sulfate + N-Acetyl-D-galactosamine (R12963, EC 3.2.1.52). Catalysed by hexosaminidase: EKH84_19510.
Globoside => alpha-D-Galactosyl-(1->4)-beta-D-galactosyl-(1->4)-beta-D-glucosyl-(1<->1)-ceramide. alpha-D-Galactosyl-(1->4)-beta-D-galactosyl-(1->4)-beta-D-glucosyl-(1<->1)-ceramide + N-Acetyl-D-galactosamine <=> Globoside + H2O (R04184, EC 3.2.1.52). Catalysed by hexosaminidase: EKH84_19510.
alpha-D-Galactosyl-(1->4)-beta-D-galactosyl-(1->4)-beta-D-glucosyl-(1<->1)-ceramide => Lactosylceramide. alpha-D-Galactosyl-(1->4)-beta-D-galactosyl-(1->4)-beta-D-glucosyl-(1<->1)-ceramide + H2O <=> D-Galactose + Lactosylceramide (R03618, EC 3.2.1.22). Catalysed by alpha-galactosidase: EKH84_19655, EKH84_20060, EKH84_20065.
N-Acetyl-D-galactosaminyl-(N-acetylneuraminyl)-D-galactosyl-D-glucosylceramide => GM3. N-Acetyl-D-galactosaminyl-(N-acetylneuraminyl)-D-galactosyl-D-glucosylceramide + H2O <=> GM3 + N-Acetyl-D-galactosamine (R04586, EC 3.2.1.52). Catalysed by hexosaminidase: EKH84_19510.
GA2 => Lactosylceramide. GA2 + H2O <=> Lactosylceramide + N-Acetyl-D-galactosamine (R03492, EC 3.2.1.52). Catalysed by hexosaminidase: EKH84_19510.
